D-ribose degradation in Saccharomonospora cyanea NA-134

Class: Carbohydrate metabolism. Proteins placed by automatic annotation (unreviewed entries).

Sub-pathway: D-ribose 5-phosphate from beta-D-ribopyranose
Step 2 of 2: ribokinase (EC 2.7.1.15). Genes: rbsK (SaccyDRAFT_5169, H5XLC3)
  D-ribose + ATP = D-ribose 5-phosphate + ADP + H(+) [RHEA:13697]
